# Vesicle trafficking > post-Golgi trafficking > vesicle tethering > Golgin-mediated tethering > golgin (GRIP)

Organism: Panicum hallii
Source: MapMan bin assignment (PLAZA 5.0)

Genes assigned to this bin (1):
- Pahal.2G370100

Identifier: 22.3.4.10.1
Parent bin: Vesicle trafficking > post-Golgi trafficking > vesicle tethering > Golgin-mediated tethering
